Organism: Spirosoma pollinicola. Proteins placed by automatic annotation (unreviewed entries).

Member: dTDP-4-dehydrorhamnose 3,5-epimerase (EC 5.1.3.13). Genes: rfbC (CWM47_09330, A0A2K8YWM3)
  dTDP-4-dehydro-6-deoxy-alpha-D-glucose = dTDP-4-dehydro-beta-L-rhamnose [RHEA:16969]
Member: dTDP-4-dehydrorhamnose reductase (EC 1.1.1.133). Genes: CWM47_26690 (A0A2K8Z5E9)
  dTDP-beta-L-rhamnose + NADP(+) = dTDP-4-dehydro-beta-L-rhamnose + NADPH + H(+) [RHEA:21796]

Pathway: dTDP-L-rhamnose biosynthesis (carbohydrate biosynthesis) in Spirosoma pollinicola.
